Pathway: Pentose phosphate pathway - Opitutus terrae
KEGG pathway ote00030
Organism: Opitutus terrae (Prokaryotes > Bacteria > Verrucomicrobiota > Opitutus)
The steps and any description are KEGG's general ones. This genome's genes are matched to them by orthology.
Class: Metabolism > Carbohydrate metabolism

Pentose phosphate pathway (Pentose phosphate cycle) (module M00004, complete in this genome):
1) beta-D-Glucose 6-phosphate => D-Glucono-1,5-lactone 6-phosphate. beta-D-Glucose 6-phosphate + NADP+ <=> D-Glucono-1,5-lactone 6-phosphate + NADPH + H+ (R02736, EC 1.1.1.363, 1.1.1.49). Catalysed by glucose-6-phosphate 1-dehydrogenase: Oter_3908. Alternatively: beta-D-Glucose 6-phosphate + NAD+ <=> D-Glucono-1,5-lactone 6-phosphate + NADH + H+ (R10907, EC 1.1.1.363). Catalysed by glucose-6-phosphate 1-dehydrogenase: Oter_3908.
2) D-Glucono-1,5-lactone 6-phosphate => 6-Phospho-D-gluconate. D-Glucono-1,5-lactone 6-phosphate + H2O <=> 6-Phospho-D-gluconate (R02035, EC 3.1.1.31). Catalysed by 6-phosphogluconolactonase: Oter_2139, Oter_4109.
3) 6-Phospho-D-gluconate => D-Ribulose 5-phosphate. 6-Phospho-D-gluconate + NADP+ <=> D-Ribulose 5-phosphate + CO2 + NADPH + H+ (R01528, EC 1.1.1.44). Catalysed by 6-phosphogluconate dehydrogenase: Oter_0758. Alternatively: 6-Phospho-D-gluconate + NAD+ <=> D-Ribulose 5-phosphate + CO2 + NADH + H+ (R10221, EC 1.1.1.343). Catalysed by 6-phosphogluconate dehydrogenase: Oter_0758.
4) D-Ribulose 5-phosphate <=> D-Xylulose 5-phosphate (R01529, EC 5.1.3.1). Catalysed by ribulose-phosphate 3-epimerase: Oter_4448, Oter_3605.
5) From the product of step 3: D-Ribulose 5-phosphate <=> D-Ribose 5-phosphate. D-Ribose 5-phosphate <=> D-Ribulose 5-phosphate (R01056, EC 5.3.1.6). Catalysed by ribose 5-phosphate isomerase B: Oter_4198.
6) D-Ribose 5-phosphate + D-Xylulose 5-phosphate <=> Sedoheptulose 7-phosphate + D-Glyceraldehyde 3-phosphate. Sedoheptulose 7-phosphate + D-Glyceraldehyde 3-phosphate <=> D-Ribose 5-phosphate + D-Xylulose 5-phosphate (R01641, EC 2.2.1.1). Catalysed by transketolase: Oter_3805.
7) Sedoheptulose 7-phosphate + D-Glyceraldehyde 3-phosphate <=> D-Erythrose 4-phosphate + D-Fructose 6-phosphate (R08575, EC 2.2.1.2). Catalysed by transaldolase: Oter_3981, Oter_0700.
8) D-Erythrose 4-phosphate + D-Xylulose 5-phosphate <=> D-Fructose 6-phosphate + D-Glyceraldehyde 3-phosphate. D-Fructose 6-phosphate + D-Glyceraldehyde 3-phosphate <=> D-Erythrose 4-phosphate + D-Xylulose 5-phosphate (R01067, EC 2.2.1.1). Catalysed by transketolase: Oter_3805.
9) D-Fructose 6-phosphate <=> alpha-D-Glucose 6-phosphate. alpha-D-Glucose 6-phosphate <=> D-Fructose 6-phosphate (R13199, EC 5.3.1.9). Catalysed by glucose-6-phosphate isomerase: Oter_3018.
10) alpha-D-Glucose 6-phosphate <=> beta-D-Glucose 6-phosphate (R02739, EC 5.3.1.9). Catalysed by glucose-6-phosphate isomerase: Oter_3018.

Formaldehyde assimilation, ribulose monophosphate pathway (module M00345, partly present):
1) D-Ribulose 5-phosphate + Formaldehyde <=> D-arabino-Hex-3-ulose 6-phosphate. Reaction R05338. No gene is listed for this step.
2) D-arabino-Hex-3-ulose 6-phosphate <=> D-Fructose 6-phosphate. Reaction R05339. No gene is listed for this step.
3) D-Fructose 6-phosphate => D-Fructose 1,6-bisphosphate. ATP + D-Fructose 6-phosphate <=> ADP + D-Fructose 1,6-bisphosphate (R00756, EC 2.7.1.11). Catalysed by ATP-dependent phosphofructokinase / diphosphate-dependent phosphofructokinase: Oter_1401.
4) D-Fructose 1,6-bisphosphate <=> D-Glyceraldehyde 3-phosphate. D-Fructose 1,6-bisphosphate <=> Glycerone phosphate + D-Glyceraldehyde 3-phosphate (R01068, EC 4.1.2.13). Catalysed by fructose-bisphosphate aldolase, class II: Oter_2995.

Further reactions:
* 2-Dehydro-3-deoxy-6-phospho-D-gluconate <=> D-Glyceraldehyde 3-phosphate + Pyruvate (R05605, EC 4.1.2.14). Catalysed by 2-dehydro-3-deoxyphosphogluconate aldolase / (4S)-4-hydroxy-2-oxoglutarate aldolase: Oter_4262.
* D-Ribose 5-phosphate <=> 5-Phospho-alpha-D-ribose 1-diphosphate. ATP + D-Ribose 5-phosphate <=> AMP + 5-Phospho-alpha-D-ribose 1-diphosphate (R01049, EC 2.7.6.1). Catalysed by ribose-phosphate pyrophosphokinase: Oter_2337, Oter_1256.
* 2-Dehydro-3-deoxy-D-gluconate => 2-Dehydro-3-deoxy-6-phospho-D-gluconate. ATP + 2-Dehydro-3-deoxy-D-gluconate <=> ADP + 2-Dehydro-3-deoxy-6-phospho-D-gluconate (R01541, EC 2.7.1.45). Catalysed by 2-dehydro-3-deoxygluconokinase: Oter_4259.
* D-Fructose 6-phosphate <=> D-Fructose 1,6-bisphosphate. Diphosphate + D-Fructose 6-phosphate <=> Orthophosphate + D-Fructose 1,6-bisphosphate (R00764, EC 2.7.1.90). Catalysed by diphosphate-dependent phosphofructokinase: Oter_0150; ATP-dependent phosphofructokinase / diphosphate-dependent phosphofructokinase: Oter_1401.
* alpha-D-Glucose 6-phosphate <=> beta-D-Fructose 6-phosphate (R02740, EC 5.3.1.9). Catalysed by glucose-6-phosphate isomerase: Oter_3018.
* D-Gluconic acid => 6-Phospho-D-gluconate. ATP + D-Gluconic acid <=> ADP + 6-Phospho-D-gluconate (R01737, EC 2.7.1.12). Catalysed by gluconokinase: Oter_0830.
* D-Gluconic acid => 2-Keto-D-gluconic acid. D-Gluconic acid + FAD <=> 2-Keto-D-gluconic acid + FADH2 (R01741, EC 1.1.99.3). Catalysed by gluconate 2-dehydrogenase gamma chain: Oter_2178.
* D-Glucono-1,5-lactone => D-Gluconic acid. D-Glucono-1,5-lactone + H2O <=> D-Gluconic acid (R01519, EC 3.1.1.17). Catalysed by gluconolactonase: Oter_4181, Oter_3295.
* alpha-D-Ribose 1-phosphate <=> D-Ribose 5-phosphate (R01057, EC 5.4.2.2). Catalysed by phosphoglucomutase: Oter_3746.
* beta-D-Glucose <=> D-Glucono-1,5-lactone. beta-D-Glucose + NAD+ <=> D-Glucono-1,5-lactone + NADH + H+ (R01520, EC 1.1.1.47). Catalysed by glucose 1-dehydrogenase: Oter_3349.
* beta-D-Glucose <=> D-Glucono-1,5-lactone. beta-D-Glucose + NADP+ <=> D-Glucono-1,5-lactone + NADPH + H+ (R01521, EC 1.1.1.47). Catalysed by glucose 1-dehydrogenase: Oter_3349.
* 2-Deoxy-D-ribose 5-phosphate <=> D-Glyceraldehyde 3-phosphate. 2-Deoxy-D-ribose 5-phosphate <=> D-Glyceraldehyde 3-phosphate + Acetaldehyde (R01066, EC 4.1.2.4). Catalysed by deoxyribose-phosphate aldolase: Oter_1525, Oter_2974.
* D-Glucose => D-Glucono-1,5-lactone. D-Glucose + Ubiquinone <=> D-Glucono-1,5-lactone + Ubiquinol (R06620, EC 1.1.5.2). Catalysed by quinoprotein glucose dehydrogenase: Oter_0062.

Modules complete in this genome:
* Pentose phosphate pathway (Pentose phosphate cycle) (M00004)
* PRPP biosynthesis, ribose-5P => PRPP (M00005)
* Pentose phosphate pathway, oxidative phase, glucose-6P => ribulose-5P (M00006)
* Pentose phosphate pathway, non-oxidative phase, fructose-6P => ribose-5P (M00007)
